N(7)-methylguanine-tRNA biosynthesis in Corynebacterium incognitum

Class: tRNA modification. Proteins placed by automatic annotation (unreviewed entries).

Member: tRNA (guanine(46)-N(7))-methyltransferase (EC 2.1.1.33). Genes: trmB (H0194_04860, A0A7G7CRU3)
  guanosine(46) in tRNA + S-adenosyl-L-methionine = N(7)-methylguanosine(46) in tRNA + S-adenosyl-L-homocysteine [RHEA:42708]
